Glycine cleavage in Adhaeribacter radiodurans KUDC8001

Genome GCF_014075995.1 (Bacteroidota); 5 of 5 orthologous groups present.

- GcvP1, Glycine cleavage system protein P (pyridoxal-binding), N-terminal domain (COG0403; EC 1.4.4.2): HUW48_RS14885 (WP_182411699.1, 974 aa)
  N(6)-[(R)-lipoyl]-L-lysyl-[glycine-cleavage complex H protein] + glycine + H(+) = N(6)-[(R)-S(8)-aminomethyldihydrolipoyl]-L-lysyl-[glycine-cleavage complex H protein] + CO2
- GcvP2, Glycine cleavage system protein P (pyridoxal-binding), C-terminal domain (COG1003; EC 1.4.4.2): HUW48_RS14885 (WP_182411699.1, 974 aa)
  N(6)-[(R)-lipoyl]-L-lysyl-[glycine-cleavage complex H protein] + glycine + H(+) = N(6)-[(R)-S(8)-aminomethyldihydrolipoyl]-L-lysyl-[glycine-cleavage complex H protein] + CO2
- GcvT, Glycine cleavage system protein T (aminomethyltransferase) (COG0404; EC 2.1.2.10): HUW48_RS07660 (WP_182415115.1, 366 aa)
  N(6)-[(R)-S(8)-aminomethyldihydrolipoyl]-L-lysyl-[protein] + (6S)-5,6,7,8-tetrahydrofolate = N(6)-[(R)-dihydrolipoyl]-L-lysyl-[protein] + (6R)-5,10-methylene-5,6,7,8-tetrahydrofolate + NH4(+)
- GcvH, Glycine cleavage system protein H (lipoate-binding) (COG0509): HUW48_RS20055 (WP_182412638.1, 126 aa)
- Lpd, Dihydrolipoyl dehydrogenase (COG1249; EC 1.8.1.4): HUW48_RS15350 (WP_182411782.1, 462 aa), HUW48_RS18970 (WP_182412437.1, 464 aa), HUW48_RS22890 (WP_182413139.1, 467 aa)
  N(6)-[(R)-dihydrolipoyl]-L-lysyl-[protein] + NAD(+) = N(6)-[(R)-lipoyl]-L-lysyl-[protein] + NADH + H(+)
